RNA biosynthesis > transcriptional regulation > Homeobox  transcription factor superfamily > transcription factor (HD-ZIP IV)
Oropetium thomaeum, MapMan bin assignment (PLAZA 5.0)

Identifier: 15.5.3.3
Parent bin: RNA biosynthesis > transcriptional regulation > Homeobox  transcription factor superfamily

Genes assigned to this bin (14):
Ot_Chr1_g04359 Ot_Chr1_gn30976 Ot_Chr1_gn31526 Ot_Chr2_g06618 Ot_Chr2_g17187 Ot_Chr3_g12589 Ot_Chr3_g18558 Ot_Chr6_g08868 Ot_Chr6_gn36973 Ot_Chr6_gn37069 Ot_Chr7_g13384 Ot_Chr9_g14064 Ot_Chr9_g23320 Ot_Un105_gn39980
